Organism: Virgibacillus halodenitrificans Bac324, genome GCF_003667805.1 (Bacilli); 11 of 16 orthologous groups of one pathway present.

- GltA, Citrate synthase (COG0372; EC 2.3.3.16): D9778_RS07335 (WP_205603332.1, 371 aa)
  oxaloacetate + acetyl-CoA + H2O = citrate + CoA + H(+)
- AcnA, Aconitase A (COG1048; EC 4.2.1.3): D9778_RS03400 (WP_121614883.1, 647 aa), D9778_RS04935 (WP_077358175.1, 903 aa)
  citrate = D-threo-isocitrate
- Icd, Isocitrate dehydrogenase (COG0538; EC 1.1.1.42): D9778_RS07330 (WP_077357809.1, 423 aa)
  D-threo-isocitrate + NADP(+) = 2-oxoglutarate + CO2 + NADPH
- LeuB, Isocitrate dehydrogenase (COG0473; EC 1.1.1.42): D9778_RS01165 (WP_121614672.1, 356 aa), D9778_RS01205 (WP_071649360.1, 368 aa)
  D-threo-isocitrate + NADP(+) = 2-oxoglutarate + CO2 + NADPH
- SucA, 2-oxoglutarate dehydrogenase complex, dehydrogenase (E1) component (COG0567; EC 1.2.4.2): D9778_RS11680 (WP_121615630.1, 954 aa)
  N(6)-[(R)-lipoyl]-L-lysyl-[protein] + 2-oxoglutarate + H(+) = N(6)-[(R)-S(8)-succinyldihydrolipoyl]-L-lysyl-[protein] + CO2
- SucD, Succinyl-CoA synthetase, alpha subunit (COG0074; EC 6.2.1.5): D9778_RS01525 (WP_121616510.1, 582 aa), D9778_RS04360 (WP_040955681.1, 300 aa)
  succinate + ATP + CoA = succinyl-CoA + ADP + phosphate
- SucC, Succinyl-CoA synthetase, beta subunit (COG0045; EC 6.2.1.5): D9778_RS04355 (WP_060680819.1, 386 aa)
  succinate + ATP + CoA = succinyl-CoA + ADP + phosphate
- SdhA, Succinate dehydrogenase, flavoprotein subunit (COG1053; EC 1.3.5.1): D9778_RS07080 (WP_019376768.1, 587 aa)
  a quinone + succinate = fumarate + a quinol
- SdhB/FrdB, Succinate dehydrogenase, Fe-S protein subunit (COG0479; EC 1.3.5.1): D9778_RS07075 (WP_019376769.1, 254 aa)
  a quinone + succinate = fumarate + a quinol
- FumC, Fumarase hydratase, class II (COG0114; EC 4.2.1.2): D9778_RS11480 (WP_060681561.1, 461 aa)
  (S)-malate = fumarate + H2O
- Mdh, Malate dehydrogenase (COG0039; EC 1.1.1.37): D9778_RS07325 (WP_121615129.1, 312 aa)
  (S)-malate + NAD(+) = oxaloacetate + NADH + H(+)
Not found in this genome: AcnB (COG1049), IcdM (COG2838), TtdA (COG1951), FumA (COG1838), AllD (COG2055)

Pathway or system: TCA cycle.
